Pathway: Mismatch repair - Serratia sarumanii
KEGG pathway ssar03430
Organism: Serratia sarumanii (Prokaryotes > Bacteria > Enterobacteria > Serratia)
The steps and any description are KEGG's general ones. This genome's genes are matched to them by orthology.
Only part of this genome's gene assignments is listed here.
Class: Genetic Information Processing > Replication and repair

DNA mismatch repair (MMR) is a highly conserved biological pathway that plays a key role in maintaining genomic stability. MMR corrects DNA mismatches generated during DNA replication, thereby preventing mutations from becoming permanent in dividing cells. MMR also suppresses homologous recombination and was recently shown to play a role in DNA damage signaling. Defects in MMR are associated with genome-wide instability, predisposition to certain types of cancer including HNPCC, resistance to certain chemotherapeutic agents, and abnormalities in meiosis and sterility in mammalian systems. The Escherichia coli MMR pathway has been extensively studied and is well characterized. In E. coli, the mismatch-activated MutS-MutL-ATP complex licenses MutH to incise the nearest unmethylated GATC sequence. UvrD and an exonuclease generate a gap. This gap is filled by pol III and DNA ligase. The GATC sites are then methylated by Dam. Several human MMR proteins have been identified based on their homology to E. coli MMR proteins. These include human homologs of MutS and MutL. Although E. coli MutS and MutL proteins are homodimers, human MutS and MutL homologs are heterodimers. The role of hemimethylated dGATC sites as a signal for strand discrimination is not conserved from E. coli to human. Human MMR is presumed to be nick-directed in vivo, and is thought to discriminate daughter and template strands using a strand-specific nick.

Genes:
  sbcB (SSARUM_003175): (GenBank) exodeoxyribonuclease I [K01141; EC 3.1.11.1]
  ligA (SSARUM_003431): (GenBank) NAD-dependent DNA ligase LigA [K01972; EC 6.5.1.2]
  dnaE (SSARUM_003757): (GenBank) DNA polymerase III subunit alpha [K02337; EC 2.7.7.7]
  dnaN (SSARUM_000002): (GenBank) DNA polymerase III subunit beta [K02338; EC 2.7.7.7]
  SSARUM_000448: DNA polymerase III subunit chi [K02339; EC 2.7.7.7]
  holA (SSARUM_001108): (GenBank) DNA polymerase III subunit delta [K02340; EC 2.7.7.7]
  holB (SSARUM_001840): (GenBank) DNA polymerase III subunit delta' [K02341; EC 2.7.7.7]
  dnaQ (SSARUM_000813): (GenBank) DNA polymerase III subunit epsilon [K02342; EC 2.7.7.7]
  dnaX (SSARUM_001034): (GenBank) DNA polymerase III subunit gamma\/tau [K02343; EC 2.7.7.7]
  SSARUM_000580: DNA polymerase III subunit psi [K02344; EC 2.7.7.7]
  SSARUM_001874: DNA polymerase III subunit theta [K02345; EC 2.7.7.7]
  SSARUM_003174: DNA polymerase II [K02345; EC 2.7.7.7]
  ssb1 (SSARUM_004304): single-strand DNA-binding protein [K03111]
  mutS (SSARUM_000755): DNA mismatch repair protein MutS [K03555]
  mutL (SSARUM_000322): DNA mismatch repair protein MutL [K03572]
  mutH (SSARUM_003812): DNA mismatch repair protein MutH [K03573]
  xseA (SSARUM_003588): (GenBank) exodeoxyribonuclease VII large subunit [K03601; EC 3.1.11.6]
  xseB (SSARUM_000963): (GenBank) exodeoxyribonuclease VII small subunit [K03602; EC 3.1.11.6]
  uvrD (SSARUM_000150): (GenBank) DNA helicase II [K03657; EC 5.6.2.4]
  dam (SSARUM_004463): (GenBank) adenine-specific DNA-methyltransferase [K06223; EC 2.1.1.72]
  recJ (SSARUM_003877): single-stranded-DNA-specific exonuclease [K07462; EC 3.1.-.-]
  exoX (SSARUM_001871): exodeoxyribonuclease X [K10857; EC 3.1.11.-]
